Chromatin organisation > chromatin structure > DNA bending > architectural protein (HMG-B)
Durio zibethinus, MapMan bin assignment (PLAZA 5.0)

Identifier: 12.1.3.1
Parent bin: Chromatin organisation > chromatin structure > DNA bending

Genes assigned to this bin (23):
Duzib041G0438, Duzib041G0480, Duzib093G2247, Duzib205G2047, Duzib106G0577, Duzib114G0948, Duzib213G0274, Duzib132G0609, Duzib147G1147, Duzib093G0420, Duzib268G0907, Duzib116G0559, Duzib235G1433, Duzib160G0640, Duzib248G1122, Duzib093G1450, Duzib183G0002, Duzib068G1416, Duzib116G0121, Duzib128G1336, Duzib268G0395, Duzib212G0740, Duzib106G1496
